Beta oxidation of unsaturated fatty acids (n-7) (mitochondrial) in Haemonchus contortus
Subsystem of Haecon_GEMv03_fromWorm (haecon-GEM), a genome-scale metabolic model of Haemonchus contortus. It holds 17 reactions and 11 genes.

- (13Z)-eicosenoyl-CoA + FAD → FADH2 + trans,cis-2,13-eicosadienoyl-CoA in the mitochondria. MAR03240 (EC 1.3.8.7, 1.3.8.8, 1.3.8.9, 1.3.99.-), encoded by V3C99_007870 or V3C99_013637.
- H2O + trans,cis-2,13-eicosadienoyl-CoA → 3(S)-hydroxy-13-cis-eicosenoyl-CoA in the mitochondria. MAR03241 (EC 4.2.1.17), encoded by V3C99_004001 and V3C99_005832 and V3C99_013974.
- 3(S)-hydroxy-13-cis-eicosenoyl-CoA + NAD+ → 3-oxo-13-cis-eicosenoyl-CoA + H+ + NADH in the mitochondria. MAR03242 (EC 1.1.1.35, 1.1.1.211), encoded by V3C99_005832 and V3C99_009075 and V3C99_018939.
- 3-oxo-13-cis-eicosenoyl-CoA + CoA → acetyl-CoA + cis-vaccenoyl-CoA in the mitochondria. MAR03243 (EC 2.3.1.16, 1.1.1.211), encoded by V3C99_000507 and V3C99_002456 and V3C99_005832.
- cis-vaccenoyl-CoA + FAD → FADH2 + trans,cis-octadeca-2,11-dienoyl-CoA in the mitochondria. MAR03244 (EC 1.3.8.7, 1.3.8.8, 1.3.8.9, 1.3.99.-), encoded by V3C99_007870 or V3C99_013637.
- H2O + trans,cis-octadeca-2,11-dienoyl-CoA → (S)-3-hydroxy-11-cis-octadecenoyl-CoA in the mitochondria. MAR03245 (EC 4.2.1.17), encoded by V3C99_004001 and V3C99_005832 and V3C99_013974.
- (S)-3-hydroxy-11-cis-octadecenoyl-CoA + NAD+ → 3-oxo-11-cis-octadecenoyl-CoA + H+ + NADH in the mitochondria. MAR03246 (EC 1.1.1.35, 1.1.1.211), encoded by V3C99_005832 and V3C99_009075 and V3C99_018939.
- 3-oxo-11-cis-octadecenoyl-CoA + CoA → acetyl-CoA + palmitoleoyl-CoA in the mitochondria. MAR03247 (EC 2.3.1.16, 1.1.1.211), encoded by V3C99_000507 and V3C99_002456 and V3C99_005832.
- FAD + palmitoleoyl-CoA → FADH2 + trans,cis-hexadeca-2,9-dienoyl-CoA in the mitochondria. MAR03250 (EC 1.3.8.7, 1.3.8.8, 1.3.8.9, 1.3.99.-), encoded by V3C99_007870 or V3C99_013637. PMID 1047780, 8973539, 11135616.
- H2O + trans,cis-hexadeca-2,9-dienoyl-CoA → (S)-3-hydroxypalmitoleoyl-CoA in the mitochondria. MAR03252 (EC 4.2.1.17), encoded by V3C99_004001 and V3C99_005832 and V3C99_013974. PMID 9920399, 10407780, 9568246, 7923814.
- (S)-3-hydroxypalmitoleoyl-CoA + NAD+ → 3-oxopalmitoleoyl-CoA + H+ + NADH in the mitochondria. MAR03254 (EC 1.1.1.35, 1.1.1.211), encoded by V3C99_005832 and V3C99_009075 and V3C99_018939. PMID 7923814, 8319713, 11427448, 9920399.
- 3-oxopalmitoleoyl-CoA + CoA → (7Z)-tetradecenoyl-CoA + acetyl-CoA in the mitochondria. MAR03256 (EC 2.3.1.16, 1.1.1.211), encoded by V3C99_000507 and V3C99_002456 and V3C99_005832. PMID 7923814, 9920399, 9568246.
- (7Z)-tetradecenoyl-CoA + FAD → FADH2 + trans,cis-myristo-2,7-dienoyl-CoA in the mitochondria. MAR03258 (EC 1.3.8.7, 1.3.8.8, 1.3.8.9, 1.3.99.-), encoded by V3C99_007870 or V3C99_013637. PMID 1047780, 8973539, 11135616.
- H2O + trans,cis-myristo-2,7-dienoyl-CoA → cis-(3S)-hydroxytetradec-7-enoyl-CoA in the mitochondria. MAR03260 (EC 4.2.1.17), encoded by V3C99_004001 and V3C99_005832 and V3C99_013974. PMID 9568246, 7923814, 9920399, 10407780.
- cis-(3S)-hydroxytetradec-7-enoyl-CoA + NAD+ → 3-oxomyrist-7-enoyl-CoA + H+ + NADH in the mitochondria. MAR03262 (EC 1.1.1.35, 1.1.1.211), encoded by V3C99_005832 and V3C99_009075 and V3C99_018939. PMID 8319713, 11427448, 9920399, 7923814.
- 3-oxomyrist-7-enoyl-CoA + CoA → (5Z)-dodecenoyl-CoA + acetyl-CoA in the mitochondria. MAR03264 (EC 2.3.1.16, 1.1.1.211), encoded by V3C99_000507 and V3C99_002456 and V3C99_005832. PMID 9920399, 9568246, 7923814.
- (2E)-dodecenoyl-CoA ⇌ (5Z)-dodecenoyl-CoA in the mitochondria. 3-cis-Dodecenoyl-CoA delta3-cis-delta2-trans-isomerase (EC 5.3.3.8, 5.3.3.-), encoded by V3C99_011883 or V3C99_013502. PMID 8486162.